Galactose/Galactitol metabolism in Aspergillus oryzae
Subsystem of iWV1314 (panAsp-GEM), a genome-scale metabolic model of Aspergillus oryzae. It holds 28 reactions and 25 genes.

1. Phosphoglucomutase, EC 5.4.2.2
   alpha-D-glucose 6-phosphate ⇌ alpha-D-glucose 1-phosphate  (cytosol)
   Genes: AO090003000746

2. UDP glucose pyrophosphorylase, EC 2.7.7.9
   alpha-D-glucose 1-phosphate + UTP ⇌ diphosphate + UDP-glucose  (cytosol)
   Genes: AO090038000558

3. UDP-glucose 4-epimerase, EC 5.1.3.2
   UDP-D-galactose ⇌ UDP-glucose  (cytosol)
   Genes: AO090005001490

4. UDP-glucose 4-epimerase, EC 5.1.3.2
   UDP-D-galactose ⇌ UDP-glucose  (cytosol)
   Genes: AO090010000463

5. UDP-glucose 4-epimerase, EC 5.1.3.2
   UDP-D-galactose ⇌ UDP-glucose  (cytosol)
   Genes: AO090003001495

6. UTP-galactose-1-phosphate uridylyltransferase, EC 2.7.7.12
   alpha-D-galactose 1-phosphate + UDP-glucose ⇌ alpha-D-glucose 1-phosphate + UDP-D-galactose  (cytosol)
   Genes: AO090026000490

7. Phosphoglucomutase, EC 5.4.2.2
   alpha-D-glucose 6-phosphate ⇌ alpha-D-glucose 1-phosphate  (cytosol)
   Genes: AO090011000487

8. Phosphoglucomutase, EC 5.4.2.2
   alpha-D-glucose 6-phosphate ⇌ alpha-D-glucose 1-phosphate  (cytosol)
   Genes: AO090001000101

9. UTP-galactose-1-phosphate uridylyltransferase, EC 2.7.7.10
   alpha-D-galactose 1-phosphate + UTP ⇌ diphosphate + UDP-D-galactose  (cytosol)
   Genes: AO090026000490

10. Alpha-galactosidase, EC 3.2.1.22
   H2O + melibiose → D-galactose + alpha-D-glucose  (cytosol)
   Genes: AO090011000063

11. Aldehyde reductase, EC 1.1.1.21
   D-galactose + NADPH ⇌ galactitol + NADP(+)  (cytosol)
   Genes: AO090012000869

12. Aldehyde reductase, EC 1.1.1.21
   D-galactose + NADPH ⇌ galactitol + NADP(+)  (cytosol)
   Genes: AO090020000624

13. Xylose reductase, EC 1.1.1.21
   D-galactose + NADPH ⇌ galactitol + NADP(+)  (cytosol)
   Genes: AO090023000264

14. Aldehyde reductase, EC 1.1.1.21
   D-galactose + NADPH ⇌ galactitol + NADP(+)  (cytosol)
   Genes: AO090023000394

15. Galactokinase, EC 2.7.1.6
   ATP + D-galactose → ADP + alpha-D-galactose 1-phosphate  (cytosol)
   Genes: AO090003000570

16. Galactose oxidase, EC 1.1.3.9
   D-galactose + oxygen → D-galactonate + hydrogen peroxide  (cytosol)
   Genes: AO090308000021

17. Galactose oxidase, EC 1.1.3.9
   D-galactose + oxygen → D-galactonate + hydrogen peroxide  (cytosol)
   Genes: AO090011000020

18. Alpha-galactosidase, EC 3.2.1.22
   H2O + melibiose → D-galactose + alpha-D-glucose  (cytosol)
   Genes: AO090010000684

19. Beta-fructofuranosidase, EC 3.2.1.26
   H2O + sucrose → D-fructose + alpha-D-glucose  (extracellular space)
   Genes: AO090701000400

20. Beta-fructofuranosidase, EC 3.2.1.26
   H2O + raffinose → D-fructose + melibiose  (extracellular space)
   Genes: AO090701000400

21. Alpha-galactosidase, EC 3.2.1.22
   H2O + melibiose → D-galactose + alpha-D-glucose  (extracellular space)
   Genes: AO090003001305

22. Alpha-galactosidase, EC 3.2.1.22
   H2O + melibiose → D-galactose + alpha-D-glucose  (extracellular space)
   Genes: AO090023000151

23. Alpha-galactosidase, EC 3.2.1.22
   H2O + melibiose → D-galactose + alpha-D-glucose  (extracellular space)
   Genes: AO090005000217

24. Tagatose kinase, EC 2.7.1.101
   ATP + tagatose ⇌ ADP + tagatose 6-phosphate  (cytosol)

25. Phosphofructokinase, EC 2.7.1.11
   ATP + tagatose 6-phosphate ⇌ ADP + D-tagatofuranose 1,6-bisphosphate  (cytosol)
   Genes: AO090003001390

26. Tagatose-bisphosphate aldolase, EC 4.1.2.40
   D-tagatofuranose 1,6-bisphosphate ⇌ D-glyceraldehyde 3-phosphate + glycerone phosphate  (cytosol)
   Genes: AO090009000065

27. Tagatose-bisphosphate aldolase, EC 4.1.2.40
   D-tagatofuranose 1,6-bisphosphate ⇌ D-glyceraldehyde 3-phosphate + glycerone phosphate  (cytosol)
   Genes: AO090009000324

28. Tagatose-bisphosphate aldolase, EC 4.1.2.40
   D-tagatofuranose 1,6-bisphosphate ⇌ D-glyceraldehyde 3-phosphate + glycerone phosphate  (cytosol)
   Genes: AO090701000462